Organism: Corynebacterium poyangense. Proteins placed by automatic annotation (unreviewed entries).

Sub-pathway: FAD from FMN
Step 1 of 1: FAD synthase (EC 2.7.7.2); riboflavin kinase (EC 2.7.1.26). Genes: GP475_07140 (A0A7H0SPF8)
  FMN + ATP + H(+) = FAD + diphosphate [RHEA:17237]
  riboflavin + ATP = FMN + ADP + H(+) [RHEA:14357]

Pathway: FAD biosynthesis (cofactor biosynthesis) in Corynebacterium poyangense.
